# Solute transport > carrier-mediated transport > DMT superfamily > NST-TPT group > nucleotide sugar transporter (GONST1/2/3/4)

Organism: Glycine max
Source: MapMan bin assignment (PLAZA 5.0)

Genes assigned to this bin (7):
LOC100775625, LOC100784313, LOC100785777, LOC100799112, LOC100806634, LOC100807169, LOC100808480

Identifier: 24.2.1.1.4
Parent bin: Solute transport > carrier-mediated transport > DMT superfamily > NST-TPT group
